Virion - Lassa virus and SFTS virus - Paramormyrops kingsleyae
KEGG pathway pki03273
Organism: Paramormyrops kingsleyae (Eukaryotes > Animals > Fishes > other Teleostei)
Derived from the reference map by orthology, which does not show that the pathway is active here.
Class: Genetic Information Processing > Information processing in viruses

## Genes
dag1 (111843608): dystroglycan 1 [K06265]
111844752: dystroglycan 1 [K06265]
111839917: transferrin receptor protein 1-like [K06503]
tfr1b (111847402): transferrin receptor protein 1 [K06503]
lamp2 (111834268): lysosome-associated membrane glycoprotein 2 isoform X1 [K06528]
lamp1a (111855847): lysosome-associated membrane glycoprotein 1 [K06528]
nrp2b (111840769): neuropilin-2-like [K06819]
111858343: neuropilin-2-like isoform X1 [K06819]
myh10 (111833483): myosin-10-like [K10352]
111833568: myosin-9-like [K10352]
111850846: myosin-11-like isoform X1 [K10352]
111856317: myosin-10 isoform X1 [K10352]
111856335: myosin-9-like [K10352]
pcdh20 (111834127): protocadherin-20-like [K16498]
111834140: protocadherin-9-like isoform X1 [K16498]
pcdh11 (111835072): protocadherin-11 X-linked-like isoform X1 [K16498]
111836066: protocadherin-1-like isoform X1 [K16498]
111838542: protocadherin-9-like [K16498]
111842713: LOW QUALITY PROTEIN: protocadherin-20-like [K16498]
pcdh1b (111843717): protocadherin-1 isoform X1 [K16498]
pcdh20l (111843738): protocadherin-20-like isoform X1 [K16498]
pcdh7b (111849674): protocadherin-7 isoform X1 [K16498]
